Organism: Tritonibacter multivorans. Proteins placed by automatic annotation (unreviewed entries).

Sub-pathway: betaine aldehyde from choline (cytochrome c reductase route)
Step 1 of 1: choline dehydrogenase (EC 1.1.99.1). Genes: betA (TRM7557_00952, A0A0P1GR06)
  choline + A = betaine aldehyde + AH2 [RHEA:17433]

Not placed at a step:
Other members. Genes: betI (TRM7557_00949, A0A0N7LZ32)

Pathway: betaine biosynthesis via choline pathway (amine and polyamine biosynthesis) in Tritonibacter multivorans.
